Path2Models BMID000000141580: Zeatin biosynthesis
Organism: Debaryomyces hansenii (strain ATCC 36239 / CBS 767 / JCM 1990 / NBRC 0083 / IGC 2968)
1 reaction and 1 gene.
The model assigns no subsystems; reactions are grouped by the KEGG pathway of their KEGG reaction, so a group may be only a fragment of its pathway. Arrows are two-way because the pipeline did not curate directions.

- Dimethylallyl diphosphate + polynucleotide <-> diphosphate(3-) + tRNA containing 6-isopentenyladenosine in the intracellular. delta2-isopentenyl-diphosphate:tRNA isopentenyltransferase (EC 2.5.1.75, 2.5.1.8), encoded by DEHA2F10934g.